Organism: Chenopodium quinoa
Source: MapMan bin assignment (MapMan store resource 546)

Genes assigned to this bin (10):
aur62004488-ra, aur62025137-ra, aur62012925-ra, aur62033733-ra, aur62037096-ra, aur62036478-ra, aur62006105-ra, aur62023465-ra, aur62019387-ra, aur62011705-ra

MapMan bin: Chromatin organisation > post-translational histone modification > histone methylation > lysine methylation > class-III histone methyltransferase (Trx)
Identifier: 12.3.1.1.4
Parent bin: Chromatin organisation > post-translational histone modification > histone methylation > lysine methylation
